# Linoleic acid metabolism - Trematomus bernacchii (emerald rockcod)
KEGG pathway tben00591
Organism: Trematomus bernacchii (emerald rockcod) (Eukaryotes > Animals > Fishes > other Teleostei)
Genes are placed on KEGG's reference pathway by orthology. The organism may not use every step.
Class: Metabolism > Lipid metabolism

[Reactions]
  Phosphatidylcholine => Linoleate. Phosphatidylcholine + H2O <=> 1-Acyl-sn-glycero-3-phosphocholine + Linoleate (R07064, EC 3.1.1.4). Catalysed by secretory phospholipase A2: proca1 (117468912), 117472557, pla2g1b (117472681), pla2g3 (117476355), 117478946, 117478948, 117478949, 117478987, 117480992, pla2g12a (117481550), zgc:92162 (117493259); phospholipase B1, membrane-associated: plb1 (117472103), 117474604, 117486911; cytosolic phospholipase A2: 117469266, 117469267, 117476053, pla2g4ab (117495753); calcium-independent phospholipase A2: pla2g6 (117484388); HRAS-like suppressor 3: 117469955, 117476460, plaat1l (117486808), 117489361, 117497743, 117497745.
  Linoleate => 9(10)-EpOME. Linoleate + Oxygen + NADPH + H+ <=> 9(10)-EpOME + NADP+ + H2O (R07055, EC 1.14.14.1). Catalysed by cytochrome P450 family 3 subfamily A: 117482177, 117482178, 117494023, 117499753, 117499755.
  Linoleate => 12(13)-EpOME. Linoleate + Oxygen + NADPH + H+ <=> 12(13)-EpOME + NADP+ + H2O (R07056, EC 1.14.14.1). Catalysed by cytochrome P450 family 3 subfamily A: 117482177, 117482178, 117494023, 117499753, 117499755.
